# Fatty acid degradation - Acidianus sulfidivorans
KEGG pathway asul00071
Organism: Acidianus sulfidivorans (Prokaryotes > Archaea > Thermoproteota > Acidianus)
Derived from the reference map by orthology, which does not show that the pathway is active here.
Only part of this genome's gene assignments is listed here.
Class: Metabolism > Lipid metabolism

Reactions
- trans-Hexadec-2-enoyl-CoA <=> (S)-3-Hydroxyhexadecanoyl-CoA. (S)-3-Hydroxyhexadecanoyl-CoA <=> trans-Hexadec-2-enoyl-CoA + H2O (R04738, EC 4.2.1.17). Catalysed by enoyl-CoA hydratase: DFR86_00595.
- trans-Tetradec-2-enoyl-CoA <=> (S)-3-Hydroxytetradecanoyl-CoA. (S)-3-Hydroxytetradecanoyl-CoA <=> trans-Tetradec-2-enoyl-CoA + H2O (R04740, EC 4.2.1.17). Catalysed by enoyl-CoA hydratase: DFR86_00595.
- 2-trans-Dodecenoyl-CoA <=> (S)-3-Hydroxydodecanoyl-CoA. (S)-3-Hydroxydodecanoyl-CoA <=> 2-trans-Dodecenoyl-CoA + H2O (R04170, EC 4.2.1.17). Catalysed by enoyl-CoA hydratase: DFR86_00595.
- trans-Dec-2-enoyl-CoA <=> (S)-Hydroxydecanoyl-CoA. (S)-Hydroxydecanoyl-CoA <=> trans-Dec-2-enoyl-CoA + H2O (R04744, EC 4.2.1.17). Catalysed by enoyl-CoA hydratase: DFR86_00595.
- trans-Oct-2-enoyl-CoA <=> (S)-3-Hydroxyoctanoyl-CoA. (S)-3-Hydroxyoctanoyl-CoA <=> trans-Oct-2-enoyl-CoA + H2O (R04746, EC 4.2.1.17). Catalysed by enoyl-CoA hydratase: DFR86_00595.
- trans-Hex-2-enoyl-CoA <=> (S)-Hydroxyhexanoyl-CoA. (S)-Hydroxyhexanoyl-CoA <=> trans-Hex-2-enoyl-CoA + H2O (R04749, EC 4.2.1.17). Catalysed by enoyl-CoA hydratase: DFR86_00595.
- 3-Oxohexanoyl-CoA <=> Butanoyl-CoA + Acetyl-CoA. Acetyl-CoA + Butanoyl-CoA <=> CoA + 3-Oxohexanoyl-CoA (R01177, EC 2.3.1.9). Catalysed by acetyl-CoA C-acetyltransferase: DFR86_00585, DFR86_01045, DFR86_01050, DFR86_03230, DFR86_04605, DFR86_09295.
- Crotonoyl-CoA <=> (S)-3-Hydroxybutanoyl-CoA. (S)-3-Hydroxybutanoyl-CoA <=> Crotonoyl-CoA + H2O (R03026, EC 4.2.1.17). Catalysed by enoyl-CoA hydratase: DFR86_00595.
- Acetoacetyl-CoA <=> Acetyl-CoA. 2 Acetyl-CoA <=> CoA + Acetoacetyl-CoA (R00238, EC 2.3.1.9). Catalysed by acetyl-CoA C-acetyltransferase: DFR86_00585, DFR86_01045, DFR86_01050, DFR86_03230, DFR86_04605, DFR86_09295.
- Oxidized rubredoxin => Reduced rubredoxin. 2 Reduced rubredoxin + NAD+ + H+ <=> 2 Oxidized rubredoxin + NADH (R02000, EC 1.18.1.3). Catalysed by 3-phenylpropionate/trans-cinnamate dioxygenase ferredoxin reductase component: DFR86_00625.
